Protein translocation > nucleus > nucleocytoplasmic transport > RanGDP-specific nuclear import factor (NTF2)
Cucumis sativus L., MapMan bin assignment (PLAZA 5.0)

Identifier: 23.5.1.6
Parent bin: Protein translocation > nucleus > nucleocytoplasmic transport

Genes assigned to this bin (2):
- CsaV3_1G011010
- CsaV3_4G003040
